Benzoate degradation - Lysinibacillus varians
KEGG pathway lgy00362
Organism: Lysinibacillus varians (Prokaryotes > Bacteria > Bacilli > Lysinibacillus)
The steps and any description are KEGG's general ones. This genome's genes are matched to them by orthology.
Class: Metabolism > Xenobiotics biodegradation and metabolism

## Reactions
* Catechol => 2-Hydroxymuconate semialdehyde. Catechol + Oxygen <=> 2-Hydroxymuconate semialdehyde (R00816, EC 1.13.11.2). Catalysed by catechol 2,3-dioxygenase: T479_21615, T479_19795.
* 2-Hydroxy-2,4-pentadienoate => 4-Hydroxy-2-oxopentanoate. 2-Hydroxy-2,4-pentadienoate + H2O <=> 4-Hydroxy-2-oxopentanoate (R02601, EC 4.2.1.80). Catalysed by 2-keto-4-pentenoate hydratase: T479_19655.
* 4-Hydroxy-2-oxopentanoate => Acetaldehyde + Pyruvate. Acetaldehyde + Pyruvate <=> 4-Hydroxy-2-oxopentanoate (R00750, EC 4.1.3.39). Catalysed by 4-hydroxy 2-oxovalerate aldolase: T479_19645.
* Acetaldehyde <=> Acetyl-CoA. Acetaldehyde + CoA + NAD+ <=> Acetyl-CoA + NADH + H+ (R00228, EC 1.2.1.10). Catalysed by acetaldehyde/propanal dehydrogenase: T479_19650.
* 2-Hydroxymuconate semialdehyde => 2-Hydroxymuconate. 2-Hydroxymuconate semialdehyde + NAD+ + H2O <=> 2-Hydroxymuconate + NADH + H+ (R02762, EC 1.2.1.85). Catalysed by aminomuconate-semialdehyde/2-hydroxymuconate-6-semialdehyde dehydrogenase: T479_19630.
* 2-Hydroxymuconate <=> gamma-Oxalocrotonate (R03966, EC 5.3.2.6). Catalysed by 4-oxalocrotonate tautomerase: T479_02505, T479_19635.
* gamma-Oxalocrotonate => 2-Hydroxy-2,4-pentadienoate. gamma-Oxalocrotonate <=> 2-Hydroxy-2,4-pentadienoate + CO2 (R02602, EC 4.1.1.77). Catalysed by 2-oxo-3-hexenedioate decarboxylase: T479_19640.
* 3-Oxoadipyl-CoA => Succinyl-CoA + Acetyl-CoA. Succinyl-CoA + Acetyl-CoA <=> CoA + 3-Oxoadipyl-CoA (R00829, EC 2.3.1.16). Catalysed by acetyl-CoA acyltransferase: T479_07475, T479_18840.
* 2-Carboxy-2,5-dihydro-5-oxofuran-2-acetate <=> 2-Oxo-2,3-dihydrofuran-5-acetate. 2-Carboxy-2,5-dihydro-5-oxofuran-2-acetate <=> 2-Oxo-2,3-dihydrofuran-5-acetate + CO2 (R03470, EC 4.1.1.44). Catalysed by 4-carboxymuconolactone decarboxylase: T479_13765.
* 3-Hydroxypimeloyl-CoA => 3-Oxopimeloyl-CoA. 3-Hydroxypimeloyl-CoA + NAD+ <=> 3-Oxopimeloyl-CoA + NADH + H+ (R05305, EC 1.1.1.35). Catalysed by 3-hydroxyacyl-CoA dehydrogenase: T479_18845.
* 3-Oxopimeloyl-CoA => Glutaryl-CoA. 3-Oxopimeloyl-CoA + CoA <=> Glutaryl-CoA + Acetyl-CoA (R05586, EC 2.3.1.16). Catalysed by acetyl-CoA acyltransferase: T479_07475, T479_18840.
* Crotonoyl-CoA => (S)-3-Hydroxybutanoyl-CoA. (S)-3-Hydroxybutanoyl-CoA <=> Crotonoyl-CoA + H2O (R03026, EC 4.2.1.17). Catalysed by enoyl-CoA hydratase: T479_17185.
* (S)-3-Hydroxybutanoyl-CoA => Acetoacetyl-CoA. (S)-3-Hydroxybutanoyl-CoA + NADP+ <=> Acetoacetyl-CoA + NADPH + H+ (R01976, EC 1.1.1.157). Catalysed by 3-hydroxybutyryl-CoA dehydrogenase: T479_02645, T479_05830.
* Acetoacetyl-CoA => Acetyl-CoA. 2 Acetyl-CoA <=> CoA + Acetoacetyl-CoA (R00238, EC 2.3.1.16, 2.3.1.9). Catalysed by acetyl-CoA C-acetyltransferase: T479_02640, T479_06080; acetyl-CoA acyltransferase: T479_07475, T479_18840.
* Glutaryl-CoA => Glutaconyl-1-CoA. Glutaryl-CoA + Acceptor <=> Glutaconyl-1-CoA + Reduced acceptor (R05579, EC 1.3.99.32). Catalysed by glutaryl-CoA dehydrogenase (non-decarboxylating): T479_02025.
* 3-Sulfocatechol => 2-Hydroxymuconate. 3-Sulfocatechol + Oxygen + H2O <=> 2-Hydroxymuconate + Sulfite (R07795, EC 1.13.11.2). Catalysed by catechol 2,3-dioxygenase: T479_21615, T479_19795.

## Modules complete in this genome
* Catechol meta-cleavage, catechol => acetyl-CoA / 4-methylcatechol => propanoyl-CoA (M00569)
